Coenzyme metabolism > tetrapyrrol biosynthesis > heme biosynthesis and modification
Cardamine hirsuta, MapMan bin assignment (PLAZA 5.0)

Identifier: 7.12.5
Parent bin: Coenzyme metabolism > tetrapyrrol biosynthesis
Child terms with annotated genes: Coenzyme metabolism > tetrapyrrol biosynthesis > heme biosynthesis and modification > ferrochelatase (2); Coenzyme metabolism > tetrapyrrol biosynthesis > heme biosynthesis and modification > heme oxygenase (4); Coenzyme metabolism > tetrapyrrol biosynthesis > heme biosynthesis and modification > phytochromobilin synthase (1)

Coenzyme metabolism > tetrapyrrol biosynthesis > heme biosynthesis and modification > ferrochelatase (2):
CARHR123740, CARHR187280

Coenzyme metabolism > tetrapyrrol biosynthesis > heme biosynthesis and modification > heme oxygenase (4):
CARHR062720, CARHR115270, CARHR118570, CARHR284210

Coenzyme metabolism > tetrapyrrol biosynthesis > heme biosynthesis and modification > phytochromobilin synthase (1):
CARHR083510
